Pentose and glucuronate interconversion in Meiothermus granaticius NBRC 107808

Class: Carbohydrate metabolism. Proteins placed by automatic annotation (unreviewed entries).

Member: glucuronate isomerase (EC 5.3.1.12). Genes: uxaC (Mgrana_01264, A0A399FAZ1)
  D-glucuronate = D-fructuronate [RHEA:13049]
